AGORA2 Intestinibacter bartlettii ERR1022418: Glyoxylate and dicarboxylate metabolism
Organism: Intestinibacter bartlettii ERR1022418
10 reactions and 9 genes.
Reactions are grouped by the subsystem they have in other AGORA2 strains.

reaction | equation | compartment | EC | gene rule | PMID
FDH: Formate Dehydrogenase | Formate + NAD+ → CO2 + NADH | cytoplasm | 1.2.1.2 | ERR1022418.contigs.RAST.CDS.842 or ERR1022418.contigs.RAST.CDS.1319 | -
PGLYCP: Phosphoglycolate Phosphatase | 2-phosphonatoglycolate(3-) + H2O → glycolate + phosphate | cytoplasm | 3.1.3.18 | ERR1022418.contigs.RAST.CDS.2652 or ERR1022418.contigs.RAST.CDS.2163 | -
GLYCTO1: Glycolate oxidase | glycolate + O2 → glyoxylate + Hydrogen peroxide | cytoplasm | 1.1.3.15 | ERR1022418.contigs.RAST.CDS.2865 and unknown gene | -
GLXO1: Glyoxylate Oxidase | glyoxylate + H2O + NAD+ → 2 H+ + NADH + oxalate(2-) | cytoplasm | - | ERR1022418.contigs.RAST.CDS.1907 | -
GLYCTO2: Glycolate oxidase | glycolate + Ubiquinone-8 → glyoxylate + Ubiquinol-8 | cytoplasm | 1.1.3.15 | unknown genes and ERR1022418.contigs.RAST.CDS.2865 | -
GLYCTO3: Glycolate oxidase | glycolate + Menaquinone 8 → glyoxylate + Menaquinol 8 | cytoplasm | 1.1.3.15 | ERR1022418.contigs.RAST.CDS.2865 and unknown genes | -
GLYCTO4: Glycolate oxidase | 2-Demethylmenaquinone 8 + glycolate → 2-Demethylmenaquinol 8 + glyoxylate | cytoplasm | 1.1.3.15 | unknown genes and ERR1022418.contigs.RAST.CDS.2865 | -
TARTD: L(+)-tartrate dehydratase | L-tartrate → H2O + Oxaloacetate | cytoplasm | 4.2.1.32 | ERR1022418.contigs.RAST.CDS.1644 or ERR1022418.contigs.RAST.CDS.1645 | -
TRSAR: tartronate semialdehyde reductase irreversible | 2-Hydroxy-3-oxopropanoate + H+ + NADH → D-glycerate + NAD+ | cytoplasm | - | ERR1022418.contigs.RAST.CDS.1931 | -
TRSARry: tartronate semialdehyde reductase, NADP | 2-Hydroxy-3-oxopropanoate + H+ + NADPH ⇌ D-glycerate + NADP+ | cytoplasm | 1.1.1.60 | ERR1022418.contigs.RAST.CDS.1931 | -

Genes: ERR1022418.contigs.RAST.CDS.842, ERR1022418.contigs.RAST.CDS.1319, ERR1022418.contigs.RAST.CDS.1907, ERR1022418.contigs.RAST.CDS.2865, ERR1022418.contigs.RAST.CDS.2652, ERR1022418.contigs.RAST.CDS.2163, ERR1022418.contigs.RAST.CDS.1644, ERR1022418.contigs.RAST.CDS.1645, ERR1022418.contigs.RAST.CDS.1931